Organism: Larkinella humicola. Proteins placed by automatic annotation (unreviewed entries).

Sub-pathway: glutaryl-CoA from L-lysine
Step 6 of 6: dihydrolipoyllysine-residue succinyltransferase (EC 2.3.1.61). Genes: odhB (F0P93_26135, A0A5N1JD76)
  N(6)-[(R)-dihydrolipoyl]-L-lysyl-[protein] + succinyl-CoA = N(6)-[(R)-S(8)-succinyldihydrolipoyl]-L-lysyl-[protein] + CoA [RHEA:15213]

Pathway: L-lysine degradation via saccharopine pathway (amino-acid degradation) in Larkinella humicola.
